L-phenylalanine degradation in Ascochyta lentis

Class: Amino-acid degradation. Proteins placed by automatic annotation (unreviewed entries).

Sub-pathway: acetoacetate and fumarate from L-phenylalanine
Step 6 of 6: fumarylacetoacetase (EC 3.7.1.2). Genes: EKO04_005907 (A0A8H7J3I0), EKO04_003273 (A0A8H7MFJ1)
  4-fumarylacetoacetate + H2O = acetoacetate + fumarate + H(+) [RHEA:10244]

Not placed at a step:
Other members. Genes: EKO04_005906 (A0A8H7J415), EKO04_000143 (A0A8H7MN44)
